Clusters of the STRING functional association network
Organism: Dorea longicatena
Each line gives the genes, then the name.

CUN40252.1, secA_1, CUN40298.1, CUN40327.1, CUN40351.1 -> Mixed, incl. SEC-C motif, and Helix-turn-helix domain
CUN63694.1, yxeP_1, CUN77170.1, CUN77204.1, abgB, yxeP_2 -> Amidohydrolase, and Xylan degradation
cseB, phoR_1, CUN60317.1, CUN66199.1, CUN66235.1, CUN67681.1, regX3_1, phoR_3, regX3_2, CUN72354.1, macB_4, cusS_1, yycF_3, srrA_1, yycG_1, kinA, yccM_1, baeR_1, mprA_1, walK, CUN96341.1, CUN96371.1, metN_3, baeR_2, sphR, basR, kinB, macB_8, CUN97864.1, arlS, tcrA, yccM_2, resA, yycG_2, srrA_2, kdpE_2, kdpD_2, CUO24573.1, phoR_5, saeR, phoR_6, phoP, creC, arlR, CUO33321.1, CUO33343.1, ybhF_3, phoR_7, srrA_3, xerC_2, mprA_2, cusS_2 -> Phosphorelay signal transduction system, and 4Fe-4S binding domain
cseB, phoR_1, CUN67681.1, regX3_1, phoR_3, regX3_2, srrA_1, yycG_1, kinA, baeR_1, mprA_1, walK, CUN96341.1, CUN96371.1, metN_3, baeR_2, sphR, basR, kinB, macB_8, CUN97864.1, yycG_2, srrA_2, kdpE_2, kdpD_2, CUO24573.1, phoR_5, saeR, phoR_6, phoP, creC, arlR, CUO33321.1, CUO33343.1, ybhF_3, phoR_7, srrA_3, mprA_2, cusS_2 -> Phosphorelay signal transduction system, and ABC-type transporter activity
cseB, phoR_1, phoR_3, regX3_2, srrA_1, yycG_1, kinA, baeR_2, sphR, basR, kinB, macB_8, CUN97864.1, yycG_2, srrA_2, kdpE_2, kdpD_2, CUO24573.1, phoR_5, saeR, phoR_6, phoP, phoR_7, srrA_3, mprA_2, cusS_2 -> Two-component regulatory system, and Signal transduction histidine kinase, dimerisation/phosphoacceptor domain
cseB, phoR_1, phoR_3, regX3_2, srrA_1, yycG_1, kinA, baeR_2, sphR, yycG_2, srrA_2, kdpE_2, kdpD_2, phoR_6, phoP, phoR_7, srrA_3, mprA_2, cusS_2 -> Two-component regulatory system, and Signal transduction histidine kinase, dimerisation/phosphoacceptor domain
phoR_3, regX3_2, srrA_1, yycG_1, kinA, baeR_2, sphR, yycG_2, srrA_2, phoR_7, srrA_3, mprA_2, cusS_2 -> Two-component regulatory system, and Response to osmotic stress
srrA_1, yycG_1, kinA, sphR, yycG_2, srrA_2, phoR_7, srrA_3 -> HAMP domain, and OmpR/PhoB-type DNA-binding domain
baeR_1, mprA_1, walK, CUN96341.1, CUN96371.1, metN_3, creC, arlR, CUO33321.1, CUO33343.1, ybhF_3 -> Mixed, incl. HAMP (Histidine kinases, Adenylyl cyclases, Methyl binding proteins, Phosphatases) domain, and OmpR/PhoB-type DNA-binding domain
mprA_1, walK, CUN96341.1, CUN96371.1, metN_3 -> Mixed, incl. HAMP (Histidine kinases, Adenylyl cyclases, Methyl binding proteins, Phosphatases) domain, and protein-DNA complex
creC, arlR, CUO33321.1, CUO33343.1, ybhF_3 -> Mixed, incl. Signal transduction histidine kinase, dimerisation/phosphoacceptor domain, and OmpR/PhoB-type DNA-binding domain
CUN60317.1, CUN66199.1, CUN66235.1, CUN72354.1, macB_4, cusS_1, yycF_3, yccM_1, arlS, tcrA, yccM_2, resA, xerC_2 -> Mixed, incl. 4Fe-4S binding domain, and HUH conjugative element mobility domain
CUN72354.1, macB_4, cusS_1, yycF_3, xerC_2 -> Mixed, incl. FtsX-like permease family, and Pfam phage integrase family
lepA, hemN_1, valS, pth, hemZ, hisS, aspS, argS, leuS, pheT, pheS, ileS, yebC, tyrS, engD, gatB, gatA, gatC, CUO13536.1, asnS_1, metG, ycfH, proS, asnS_2, trpS2, lysS -> tRNA aminoacylation for protein translation, and glutaminyl-tRNA synthase (glutamine-hydrolyzing) activity
valS, hemZ, hisS, aspS, argS, leuS, pheT, pheS, ileS, yebC, tyrS, gatB, gatA, gatC, CUO13536.1, asnS_1, metG, proS, asnS_2, trpS2, lysS -> tRNA aminoacylation for protein translation, and glutaminyl-tRNA synthase (glutamine-hydrolyzing) activity
yccM_1, arlS, tcrA, yccM_2, resA -> 4Fe-4S binding domain, and Thioredoxin domain
valS, hemZ, hisS, aspS, argS, leuS, pheT, pheS, ileS, yebC, tyrS, metG, proS, asnS_2, trpS2, lysS -> tRNA aminoacylation for protein translation
CUN38132.1, mobA_1, dnaC_1, CUN38299.1, yycF_2, cssS, CUN38417.1, CUN38436.1, metN_1, CUN38483.1 -> Mixed, incl. ABC-2 family transporter protein, and HUH conjugative element mobility domain
CUN38132.1, mobA_1, dnaC_1, CUN38299.1, CUN38483.1 -> Mixed, incl. HUH conjugative element mobility domain, and Transposon-encoded protein TnpV
yycF_2, cssS, CUN38417.1, CUN38436.1, metN_1 -> Mixed, incl. ABC-2 family transporter protein, and HAMP (Histidine kinases, Adenylyl cyclases, Methyl binding proteins, Phosphatases) domain
CUN46170.1, yfdH, phoR_2, phoB, phoU, pstB3, pstA, pstC, pstS, rlmL_1 -> Phosphate ion transport, and Glycosyltransferase 2-like
phoU, pstB3, pstA, pstC, pstS -> Phosphate ion transport
valS, argS, leuS, pheT, pheS, ileS, metG, proS, asnS_2, lysS -> Aminoacyl-tRNA synthetase
CUN70449.1, CUN70471.1, trkG, trkA, ktrB_1, ktrA_1, CUO15893.1, kdpD_1, kdpE_1, CUO16005.1 -> Mixed, incl. Potassium ion transport, and Exonuclease
ktrB_1, ktrA_1, CUO15893.1, kdpD_1, kdpE_1 -> Potassium ion transport, and Domain of unknown function (DUF4118)
argS, leuS, ileS, metG, proS -> Aminoacyl-tRNA synthetase, class Ia, anticodon-binding
CUN39289.1, CUN39314.1, drrA, narX, vraR, mepA_3, CUN39512.1, yvoA, ecfA1_2, CUN59483.1, CUN71714.1, CUN98190.1, CUO05526.1, CUO05552.1, CUO05585.1, pdaA_3, CUO18664.1, bglB_2, ybhF_2, CUO18764.1, CUO18798.1, CUO18841.1, CUO21906.1, CUO21944.1, CUO21977.1, CUO22007.1, CUO22039.1 -> Mostly uncharacterized, incl. ABC-2 family transporter protein, and Fibronectin type III-like domain
CUO05526.1, CUO05552.1, CUO05585.1, pdaA_3, CUO18664.1, bglB_2, ybhF_2, CUO18764.1, CUO18798.1, CUO18841.1, CUO21906.1, CUO21944.1, CUO21977.1, CUO22007.1, CUO22039.1 -> Mostly uncharacterized, incl. Fibronectin type III-like domain, and ABC-2 family transporter protein
CUO18664.1, bglB_2, ybhF_2, CUO18764.1, CUO18798.1, CUO18841.1 -> Mixed, incl. Fibronectin type III-like domain, and ABC-2 family transporter protein
CUO21906.1, CUO21944.1, CUO21977.1, CUO22007.1, CUO22039.1 -> Mixed, incl. AAA domain
CUN39289.1, CUN39314.1, drrA, narX, vraR, mepA_3, CUN39512.1, yvoA, ecfA1_2, CUN59483.1, CUN71714.1, CUN98190.1 -> Mixed, incl. ABC-2 family transporter protein, and Uncharacterized transporter YisQ
CUN39289.1, CUN39314.1, drrA, narX, vraR -> ABC-2 family transporter protein, and Transcription regulator LuxR, C-terminal
yvoA, ecfA1_2, CUN59483.1, CUN71714.1, CUN98190.1 -> Mixed, incl. Periplasmic space, and Helix_turn_helix gluconate operon transcriptional repressor
dnaC_2, CUN48217.1, CUN52049.1, sigM_1-2, CUN52101.1, CUN52132.1, CUN52162.1, CUN90991.1, CUN91027.1, cnrH, CUN96476.1, CUN96502.1, CUN96533.1, CUN96564.1, CUN96601.1, CUN96624.1, CUN96655.1, CUN96687.1, CUN96716.1, CUN96754.1, CUN96780.1, ybhF_1, CUN96928.1, phoR_4, CUN96997.1, CUN97032.1, CUN97068.1, yccF, CUN97136.1, CUN97165.1, sigX_2, CUN97221.1, CUN97255.1, CUN97269.1, CUN97299.1, CUN97337.1, CUO03818.1, sigM_3 -> Mostly uncharacterized, incl. Sigma factor activity, and Putative zinc-finger
dnaC_2, CUN48217.1, CUN96476.1, CUN96502.1, CUN96533.1, CUN96564.1, CUN96601.1, CUN96624.1, CUN96655.1, CUN96687.1, CUN96716.1, CUN96754.1, CUN96780.1, ybhF_1, CUN96928.1, phoR_4, CUN96997.1, CUN97032.1, CUN97068.1, yccF, CUN97136.1, CUN97165.1, sigX_2, CUN97221.1, CUN97255.1, CUN97269.1, CUN97299.1, CUN97337.1, CUO03818.1, sigM_3 -> Mostly uncharacterized, incl. Sigma factor activity, and IstB-like ATP-binding protein
dnaC_2, CUN48217.1, ybhF_1, CUN96928.1, phoR_4, CUN96997.1, CUN97032.1, CUN97068.1, yccF, CUN97136.1, CUN97165.1, sigX_2, CUN97221.1, CUN97255.1, CUN97269.1, CUN97299.1, CUN97337.1, CUO03818.1, sigM_3 -> Mixed, incl. Sigma factor activity, and IstB-like ATP-binding protein
dnaC_2, CUN48217.1, sigX_2, CUN97221.1, CUN97255.1, CUN97269.1, CUN97299.1, CUN97337.1, CUO03818.1, sigM_3 -> Mixed, incl. Sigma factor activity, and IstB-like ATP-binding protein
dnaC_2, CUN48217.1, CUN97255.1, CUN97269.1, CUN97337.1 -> Mixed, incl. IstB-like ATP-binding protein, and Replication initiator protein A (RepA) N-terminus
ybhF_1, CUN96928.1, phoR_4, CUN96997.1, CUN97032.1 -> Mixed, incl. Vancomycin resistance, and ABC-type transporter activity
CUN96476.1, CUN96502.1, CUN96533.1, CUN96564.1, CUN96601.1, CUN96624.1, CUN96655.1, CUN96687.1, CUN96716.1, CUN96754.1, CUN96780.1 -> Mixed, incl. Porphyrin and chlorophyll metabolism, and Sporulation
